L-valine biosynthesis in Geoglobus ahangari

Class: Amino-acid biosynthesis. Proteins placed by automatic annotation (unreviewed entries).

Sub-pathway: L-valine from pyruvate
Step 1 of 4: acetolactate synthase (EC 2.2.1.6). Genes: GAH_01275 (A0A0F7IF97), GAH_01274 (A0A0F7IFV9)
  2 pyruvate + H(+) = (2S)-2-acetolactate + CO2 [RHEA:25249]
Step 2 of 4: ketol-acid reductoisomerase (NADP(+)) (EC 1.1.1.86); ketol-acid reductoisomerase [NAD(P)(+)] (EC 1.1.1.383); ketol-acid reductoisomerase (NAD(+)) (EC 1.1.1.382). Genes: ilvC (GAH_00107, A0A0F7IG64)
  (2R)-2,3-dihydroxy-3-methylbutanoate + NADP(+) = (2S)-2-acetolactate + NADPH + H(+) [RHEA:22068]
  (2R,3R)-2,3-dihydroxy-3-methylpentanoate + NADP(+) = (S)-2-ethyl-2-hydroxy-3-oxobutanoate + NADPH + H(+) [RHEA:13493]
  (2R)-2,3-dihydroxy-3-methylbutanoate + NAD(+) = (2S)-2-acetolactate + NADH + H(+) [RHEA:30627]
Step 3 of 4: dihydroxy-acid dehydratase (EC 4.2.1.9). Genes: ilvD (GAH_00006, A0A0F7IGD4)
  (2R)-2,3-dihydroxy-3-methylbutanoate = 3-methyl-2-oxobutanoate + H2O [RHEA:24809]
  (2R,3R)-2,3-dihydroxy-3-methylpentanoate = (S)-3-methyl-2-oxopentanoate + H2O [RHEA:27694]
Step 4 of 4: branched-chain-amino-acid transaminase (EC 2.6.1.42). Genes: ilvE (GAH_00757, A0A0F7IEF0)
  L-isoleucine + 2-oxoglutarate = (S)-3-methyl-2-oxopentanoate + L-glutamate [RHEA:24801]
  L-valine + 2-oxoglutarate = 3-methyl-2-oxobutanoate + L-glutamate [RHEA:24813]
  L-leucine + 2-oxoglutarate = 4-methyl-2-oxopentanoate + L-glutamate [RHEA:18321]
